# Butanoate metabolism - Acinetobacter cumulans
KEGG pathway acum00650
Organism: Acinetobacter cumulans (Prokaryotes > Bacteria > other Gammaproteobacteria > Acinetobacter)
Derived from the reference map by orthology, which does not show that the pathway is active here.
Class: Metabolism > Carbohydrate metabolism

Reactions:
Acetyl-CoA <=> Acetoacetyl-CoA. 2 Acetyl-CoA <=> CoA + Acetoacetyl-CoA (R00238, EC 2.3.1.9). Catalysed by acetyl-CoA C-acetyltransferase: C9E88_000645, C9E88_000685, C9E88_012505, C9E88_013475.
Succinate semialdehyde => Succinate. Succinate semialdehyde + NAD+ + H2O <=> Succinate + NADH + H+ (R00713, EC 1.2.1.16). Catalysed by succinate-semialdehyde dehydrogenase / glutarate-semialdehyde dehydrogenase: C9E88_011960.
Succinate semialdehyde => Succinate. Succinate semialdehyde + NADP+ + H2O <=> Succinate + NADPH + H+ (R00714, EC 1.2.1.16, 1.2.1.79). Catalysed by succinate-semialdehyde dehydrogenase / glutarate-semialdehyde dehydrogenase: C9E88_011960.
Succinate <=> Fumarate. Quinone + Succinate <=> Hydroquinone + Fumarate (R02164, EC 1.3.5.1). Catalysed by succinate dehydrogenase flavoprotein subunit: C9E88_008300; succinate dehydrogenase iron-sulfur subunit: sdhB (C9E88_008305); succinate dehydrogenase cytochrome b subunit: sdhC (C9E88_008290); succinate dehydrogenase membrane anchor subunit: sdhD (C9E88_008295).
Pyruvate => (S)-2-Acetolactate. (S)-2-Acetolactate + CO2 <=> 2 Pyruvate (R00226, EC 2.2.1.6). Catalysed by acetolactate synthase I/II/III large subunit: C9E88_006770; acetolactate synthase I/III small subunit: ilvN (C9E88_006775).
Butanal => Butanoyl-CoA. Butanal + CoA + NAD+ <=> Butanoyl-CoA + NADH + H+ (R01172, EC 1.2.1.10, 1.2.1.87). Catalysed by acetaldehyde/propanal dehydrogenase: C9E88_006010.
Crotonoyl-CoA <=> (S)-3-Hydroxybutanoyl-CoA. (S)-3-Hydroxybutanoyl-CoA <=> Crotonoyl-CoA + H2O (R03026, EC 4.2.1.17). Catalysed by 3-hydroxyacyl-CoA dehydrogenase / enoyl-CoA hydratase / 3-hydroxybutyryl-CoA epimerase: C9E88_000690; 3-hydroxyacyl-CoA dehydrogenase / enoyl-CoA hydratase / 3-hydroxybutyryl-CoA epimerase / enoyl-CoA isomerase: fadB (C9E88_005355).
(S)-3-Hydroxybutanoyl-CoA <=> Acetoacetyl-CoA. (S)-3-Hydroxybutanoyl-CoA + NAD+ <=> Acetoacetyl-CoA + NADH + H+ (R01975, EC 1.1.1.35). Catalysed by 3-hydroxyacyl-CoA dehydrogenase / enoyl-CoA hydratase / 3-hydroxybutyryl-CoA epimerase: C9E88_000690; 3-hydroxyacyl-CoA dehydrogenase / enoyl-CoA hydratase / 3-hydroxybutyryl-CoA epimerase / enoyl-CoA isomerase: fadB; 3-hydroxyacyl-CoA dehydrogenase: C9E88_000030.
(S)-3-Hydroxybutanoyl-CoA <=> (R)-3-Hydroxybutanoyl-CoA (R03276, EC 5.1.2.3). Catalysed by 3-hydroxyacyl-CoA dehydrogenase / enoyl-CoA hydratase / 3-hydroxybutyryl-CoA epimerase: C9E88_000690; 3-hydroxyacyl-CoA dehydrogenase / enoyl-CoA hydratase / 3-hydroxybutyryl-CoA epimerase / enoyl-CoA isomerase: fadB.
Succinyl-CoA <=> Succinate. Succinyl-CoA + Acetate <=> Acetyl-CoA + Succinate (R10343, EC 2.8.3.18). Catalysed by succinyl-CoA:acetate CoA-transferase: C9E88_005610, C9E88_012500.
